Heme biosynthesis in Nanchangia anserum C64

Genome GCF_015240065.1 (Actinomycetota); 10 of 14 orthologous groups present.

- GlnS, Glutamyl-tRNA synthetase (COG0008; EC 6.1.1.17): H8R18_RS01115 (WP_191071858.1, 309 aa), H8R18_RS04985 (WP_191070994.1, 500 aa)
  tRNA(Glu) + L-glutamate + ATP = L-glutamyl-tRNA(Glu) + AMP + diphosphate
- HemA, Glutamyl-tRNA reductase (COG0373; EC 1.2.1.70): H8R18_RS08735 (WP_191071632.1, 436 aa)
  (S)-4-amino-5-oxopentanoate + tRNA(Glu) + NADP(+) = L-glutamyl-tRNA(Glu) + NADPH + H(+)
- HemL, Glutamate-1-semialdehyde aminotransferase (COG0001; EC 5.4.3.8): H8R18_RS08800 (WP_191071642.1, 471 aa)
  (S)-4-amino-5-oxopentanoate = 5-aminolevulinate
- HemB, Delta-aminolevulinic acid dehydratase (porphobilinogen synthase) (COG0113; EC 4.2.1.24): H8R18_RS08760 (WP_191072000.1, 311 aa)
  2 5-aminolevulinate = porphobilinogen + 2 H2O + H(+)
- HemC, Porphobilinogen deaminase (COG0181; EC 2.5.1.61): H8R18_RS08750 (WP_191071635.1, 338 aa)
  4 porphobilinogen + H2O = hydroxymethylbilane + 4 NH4(+)
- HemD, Uroporphyrinogen-III synthase (COG1587; EC 4.2.1.75): H8R18_RS08755 (WP_191071636.1, 237 aa)
  hydroxymethylbilane = uroporphyrinogen III + H2O
- HemE, Uroporphyrinogen-III decarboxylase (COG0407; EC 4.1.1.37): H8R18_RS08740 (WP_227712810.1, 360 aa)
  uroporphyrinogen III + 4 H(+) = coproporphyrinogen III + 4 CO2
- HemN, Coproporphyrinogen III oxidase, SAM-dependent (COG0635; EC 1.3.98.3): H8R18_RS06060 (WP_227712773.1, 400 aa)
  coproporphyrinogen III + 2 S-adenosyl-L-methionine = protoporphyrinogen IX + 2 5'-deoxyadenosine + 2 L-methionine + 2 CO2
- HemY, Protoporphyrinogen IX oxidase (COG1232; EC 1.3.3.4): H8R18_RS08745 (WP_191071634.1, 502 aa)
  protoporphyrinogen IX + 3 O2 = protoporphyrin IX + 3 H2O2
- HemH, Protoheme ferro-lyase (ferrochelatase) (COG0276; EC 4.99.1.1): H8R18_RS08730 (WP_227712809.1, 671 aa)
Not found in this genome: HemF (COG0408), FldA (COG0716), HemJ (COG1981), CysG2 (COG1648)
